Organism: Algoriphagus halophilus. Proteins placed by automatic annotation (unreviewed entries).

Member: UDP-3-O-(3-hydroxymyristoyl)glucosamine N-acyltransferase (EC 2.3.1.191). Genes: lpxD (SAMN05444394_2368, A0A1N6EQ24)
  a UDP-3-O-[(3R)-3-hydroxyacyl]-alpha-D-glucosamine + a (3R)-hydroxyacyl-[ACP] = a UDP-2-N,3-O-bis[(3R)-3-hydroxyacyl]-alpha-D-glucosamine + holo-[ACP] + H(+) [RHEA:53836]

Pathway: LPS lipid A biosynthesis (bacterial outer membrane biogenesis) in Algoriphagus halophilus.
